Reactions with no subsystem in unclassified Bacteroides (metagenomic species pangenome msp_0219) (part 3 of 3)
Subsystem of Gut microbiome atlas model msp_0219, a genome-scale metabolic model of unclassified Bacteroides (metagenomic species pangenome msp_0219). It holds 590 reactions.

388. Undecaprenyl-diphospho-N-acetylmuramoyl-(N-acetylglucosamine)-, EC 6.3.1.2
   ATP + NH3 + Undecaprenyl-diphospho-N-acetylmuramoyl--N-acetylglucosamine-L-ala-D-glu-meso-2-6-diaminopimeloyl-D-ala-D-ala => ADP + Phosphate + H+ + Undecaprenyl-diphospho-N-acetylmuramoyl-(N-acetylglucosamine)-L-alanyl-D-glutaminyl-meso-2,6-diaminopimeloyl-D-alanyl-D-alanine  (cytosol)

389. Gal-beta1->3GalNAc-beta1->4Gal-beta1->4Glc-beta1->1'Cer, EC 3.2.1.23
   H2O + GA1 => Galactose + GA2  (cytosol)

390. beta-D-Galactosyl-1,4-beta-D-glucosylceramide, EC 3.2.1.52
   H2O + GA2 => N-Acetyl-D-chondrosamine + LacCer  (cytosol)

391. Acylneuraminyl hydrolase, EC 3.2.1.18
   H2O + GQ1 => Neu5Ac + GT1b  (cytosol)

392. rxn03467, EC 3.2.1.18
   H2O + GT1b => Neu5Ac + GD1b  (cytosol)

393. rxn03548, EC 1.1.1.1
   trans-3-Chloro-2-propene-1-ol => 2 H+ + 3-Chloroallyl aldehyde  (cytosol)

394. ADPglucose:sn-glycerol-3-phosphate 2-beta-D-glucosyltransferase, EC 1.2.1.3
   H2O + 3-Chloroallyl aldehyde => 3 H+ + cis-3-Chloroacrylic acid  (cytosol)

395. rxn03549, EC 1.1.1.1
   cis-3-Chloro-2-propene-1-ol => 2 H+ + 3-Chloroallyl aldehyde  (cytosol)

396. trans-hexaprenyltranstransferase, EC 2.5.1.30
   Isopentenyldiphosphate + all-trans-Hexaprenyl diphosphate => PPi + all-trans-Heptaprenyl diphosphate  (cytosol)

397. rxn12008, EC 2.5.1.-
   Isopentenyldiphosphate + all-trans-Heptaprenyl diphosphate => PPi + Farnesylfarnesylgeraniol  (cytosol)

398. (E)-octaprenyl-diphosphate:isopentenyl-diphosphate, EC 2.5.1.11
   Isopentenyldiphosphate + Farnesylfarnesylgeraniol => PPi + Solanesyl diphosphate  (cytosol)

399. (E)-nonaprenyl-diphosphate:isopentenyl-diphosphatenonaprenyltranstransferase, EC 2.5.1.-
   Isopentenyldiphosphate + Solanesyl diphosphate => PPi + all trans Decaprenyl diphosphate  (cytosol)

400. di-trans,poly-cis-decaprenyl-diphosphate:isopentenyl-diphosphate, EC 2.5.1.31
   Isopentenyldiphosphate + all trans Decaprenyl diphosphate => PPi + Bactoprenyl diphosphate  (cytosol)

401. murein polymerizing transglycosylase 2 (three linked units)
   Undecaprenyl-diphospho-N-acetylmuramoyl--N-acetylglucosamine-L-ala-D-glu-meso-2-6-diaminopimeloyl-D-ala-D-ala + two linked disacharide pentapeptide murein units (uncrosslinked, middle of chain) <=> Bactoprenyl diphosphate + three linked disacharide pentapeptide murein units (uncrosslinked, middle of chain)  (cytosol)

402. murein crosslinking transpeptidase 1A:(A2pm->D-ala) (periplasm)
   three linked disacharide pentapeptide murein units (uncrosslinked, middle of chain) <=> 2 D-Alanine + three disacharide linked murein units (pentapeptide crosslinked tetrapeptide (A2pm->D-ala) tetrapeptide corsslinked tetrapeptide (A2pm->D-ala)) (middle of chain)  (cytosol)

403. murein D,D-carboxypeptidase (murein5px4p) (periplasm), EC 3.4.16.4
   H2O + two disacharide linked murein units, pentapeptide crosslinked tetrapeptide (A2pm->D-ala) (middle of chain) <=> D-Alanine + two disacharide linked murein units, tetrapeptide corsslinked tetrapeptide (A2pm->D-ala) (middle of chain)  (cytosol)

404. murein D,D-carboxypeptidase (murein5px4px4p) (periplasm), EC 3.4.16.4
   H2O + three disacharide linked murein units (pentapeptide crosslinked tetrapeptide (A2pm->D-ala) tetrapeptide corsslinked tetrapeptide (A2pm->D-ala)) (middle of chain) <=> D-Alanine + three disacharide linked murein units (tetrapeptide crosslinked tetrapeptide (A2pm->D-ala) & tetrapeptide corsslinked tetrapeptide (A2pm->D-ala)) (middle of chain)  (cytosol)

405. murein D,D-carboxypeptidase (murein5p5p) (periplasm), EC 3.4.16.4
   H2O + two linked disacharide pentapeptide murein units (uncrosslinked, middle of chain) <=> D-Alanine + two linked disacharide pentapeptide and tetrapeptide murein units (uncrosslinked, middle of chain)  (cytosol)

406. murein D,D-carboxypeptidase (murein5p4p) (periplasm), EC 3.4.16.4
   H2O + two linked disacharide pentapeptide and tetrapeptide murein units (uncrosslinked, middle of chain) <=> D-Alanine + two linked disacharide tetrapeptide murein units (uncrosslinked, middle of chain)  (cytosol)

407. murein D,D-carboxypeptidase (murein5p3p) (periplasm), EC 3.4.16.4
   H2O + two linked disacharide pentapeptide and tripeptide murein units (uncrosslinked, middle of chain) <=> D-Alanine + two linked disacharide tetrapeptide and tripeptide murein units (uncrosslinked, middle of chain)  (cytosol)

408. murein L,D-carboxypeptidase (murein4p4p) (periplasm), EC 3.4.17.13
   H2O + two linked disacharide tetrapeptide murein units (uncrosslinked, middle of chain) <=> D-Alanine + two linked disacharide tetrapeptide and tripeptide murein units (uncrosslinked, middle of chain)  (cytosol)

409. murein L,D-carboxypeptidase (murein4p3p) (periplasm), EC 3.4.17.13
   H2O + two linked disacharide tetrapeptide and tripeptide murein units (uncrosslinked, middle of chain) <=> D-Alanine + two linked disacharide tripeptide murein units (uncrosslinked, middle of chain)  (cytosol)

410. murein D,D-endopeptidase (murein5px4p) (periplasm)
   H2O + two disacharide linked murein units, pentapeptide crosslinked tetrapeptide (A2pm->D-ala) (middle of chain) <=> two linked disacharide pentapeptide and tetrapeptide murein units (uncrosslinked, middle of chain)  (cytosol)

411. L-serine:NADP+ 3-oxidoreductase, EC 1.1.1.276
   NADPH + H+ + 2-Aminomalonate semialdehyde => NADP + L-Serine  (cytosol)

412. 2,3-Dihydroxybenzoate:L-serine ligase, EC 6.3.2.14
   ATP + L-Serine + 2,3-Dihydroxybenzoate => ADP + Phosphate + H+ + 2,3-Dihydroxy-N-benzoyl-L-serine  (cytosol)

413. 2,3-Dihydroxybenzoate:L-serine ligase, EC 6.3.2.14
   ATP + L-Serine + 2,3-Dihydroxybenzoate => PPi + AMP + 2,3-Dihydroxy-N-benzoyl-L-serine  (cytosol)

414. Phosphatidylserine syntase (Ecoli), EC 2.7.8.8
   L-Serine + CDP-diacylglycerol => CMP + phosphatidylserine (Ecoli)  (cytosol)

415. Phosphatidylserine decarboxylase (Ecoli), EC 4.1.1.65
   H+ + phosphatidylserine (Ecoli) => CO2 + Phosphatidylethanolamine (Ecoli)  (cytosol)

416. ferreirin:NADP+ oxidoreductase, EC 1.3.1.45
   NADPH + H+ + Dehydroferreirin <=> NADP + Ferreirin  (cytosol)

417. rxn04866, EC 1.1.1.271
   NADPH + H+ + GDP-4-keto-6-L-deoxygalactose => NADP + GDP-L-fucose  (cytosol)

418. GDP-L-fucose:beta-D-galactosyl-R 2-fucosyltransferase, EC 2.4.1.69
   GDP-L-fucose + beta-D-Galactosyl-R <=> GDP + alpha-L-Fucosyl-1,2-beta-D-galactosyl-R  (cytosol)

419. CoA:NADP+ oxidoreductase, EC 1.8.1.14
   NADPH + H+ + CoA-disulfide => NADP + 2 CoA  (cytosol)

420. 5'-ribonucleotide phosphohydrolase, EC 3.1.3.5
   H2O + 5'-Ribonucleotide => Phosphate + H+ + Ribonucleoside  (cytosol)

421. Dinucleotide nucleotidohydrolase, EC 3.6.1.9
   H2O + Dinucleotide => 2 Mononucleotide  (cytosol)

422. rxn05778, EC 1.4.1.1, 1.4.1.2, 1.4.1.3, 1.4.1.4, 1.4.1.5, 1.4.1.7, 1.4.1.8, 1.4.1.9, 1.4.1.10, 1.4.1.12, 1.4.1.15, 1.4.1.19, 1.4.1.20
   NADH + NH3 + 2-Oxo acid => H2O + NAD + alpha-Amino acid  (cytosol)

423. rxn05779, EC 1.4.1.1, 1.4.1.2, 1.4.1.3, 1.4.1.4, 1.4.1.5, 1.4.1.7, 1.4.1.8, 1.4.1.9, 1.4.1.10, 1.4.1.12, 1.4.1.15, 1.4.1.19, 1.4.1.20
   NADPH + NH3 + 2-Oxo acid => H2O + NADP + alpha-Amino acid  (cytosol)

424. Aldehyde:NAD+ oxidoreductase, EC 1.2.1.3
   H2O + NAD + RCHO => NADH + Carboxylic acid + 2 H+  (cytosol)

425. Acyl phosphate phosphohydrolase, EC 3.6.1.7
   H2O + Acyl phosphate => Phosphate + Carboxylic acid + 2 H+  (cytosol)

426. 3-Acylpyruvate acylhydrolase, EC 3.7.1.5
   H2O + 3-Acylpyruvate => Pyruvate + Carboxylic acid + H+  (cytosol)

427. Secondary_alcohol:NAD+ oxidoreductase, EC 1.1.1.1
   NADH + H+ + Ketone => NAD + Secondary alcohol  (cytosol)

428. primary_alcohol:NADP+ oxidoreductase, EC 1.1.1.2, 1.1.1.71
   NADPH + H+ + RCHO => NADP + 1-Alcohol  (cytosol)

429. Orthophosphoric-monoester phosphohydrolase (alkaline optimum), EC 3.1.3.1, 3.1.3.2
   H2O + Phosphate monoester => Phosphate + Alcohol + H+  (cytosol)

430. Dethiobiotin:sulfur sulfurtransferase, EC 2.8.1.6
   2 S-Adenosyl-L-methionine + S + Dethiobiotin => 2 L-Methionine + BIOT + 2 5'-Deoxyadenosine  (cytosol)

431. L-Histidinal:NAD+ oxidoreductase, EC 1.1.1.23
   2 NADH + H+ + L-Histidine => H2O + 2 NAD + L-Histidinal  (cytosol)

432. 2-Lysophosphatidylcholine acylhydrolase, EC 3.1.1.5
   2 H2O + Lecithin => 2 Carboxylic acid + 2 H+ + Glycerophosphocholine  (cytosol)

433. Phosphatidylcholine 2-acylhydrolase, EC 3.1.1.4
   H2O + Lecithin => Carboxylic acid + H+ + 2-Lysolecithin  (cytosol)

434. Phosphatidylcholine 1-acylhydrolase, EC 3.1.1.32
   H2O + Lecithin => Carboxylic acid + H+ + 3-Lysolecithin  (cytosol)

435. 2-Acyl-sn-glycero-3-phosphocholine acylhydrolase, EC 3.1.1.5
   H2O + 3-Lysolecithin => Carboxylic acid + H+ + Glycerophosphocholine  (cytosol)

436. acyl-[acyl-carrier-protein]:NAD+ oxidoreductase, EC 1.3.1.9
   NADH + H+ + trans-2,3-Dehydroacyl-[acyl-carrier protein] => NAD + Acyl-[acyl-carrier protein]  (cytosol)

437. Acyl-[acyl-carrier protein]:NADP+ oxidoreductase (A-specific), EC 1.3.1.10, 1.3.1.39
   NADPH + H+ + trans-2,3-Dehydroacyl-[acyl-carrier protein] => NADP + Acyl-[acyl-carrier protein]  (cytosol)

438. NADH:ubiquinone oxidoreductase, EC 1.6.5.3
   NADH + H+ + Q => NAD + QH2  (cytosol)

439. ATP:protein-L-histidine N(pi)-phosphotransferase, EC 2.7.13.1
   ADP + H+ + Protein N-pros-phosphohistidine => ATP + Protein histidine  (cytosol)

440. Hydorogen-peroxide:hydrogen-peroxide oxidoreductase, EC 1.11.1.6
   2 O2 + 2 3-Hydroxyanthranilate => 2 H2O2 + 2 H+ + Cinnavalininate  (cytosol)

441. UDP-N-acetyl-D-glucosamine:beta-D-galactosyl-1,4-N-acetyl-D-, EC 2.4.1.150
   UDP-N-acetylglucosamine + beta-D-Galactosyl-1,4-N-acetyl-D-glucosaminyl-R <=> UDP + N-Acetyl-beta-D-glucosaminyl-1,6-beta-D-galactosyl-1,4-N-acetyl-D- glucosaminyl-R  (cytosol)

442. UDPgalactose:beta-D-galactosyl-1,4-N-acetyl-D-glucosaminide, EC 2.4.1.87
   UDP-galactose + beta-D-Galactosyl-1,4-N-acetyl-D-glucosaminyl-R <=> UDP + alpha-D-Galactosyl-1,3-beta-D-galactosyl-1,4-N-acetyl-D- glucosaminyl-R  (cytosol)

443. rxn06285, EC 2.1.1.72
   S-Adenosyl-L-methionine + DNA adenine => S-Adenosyl-homocysteine + H+ + DNA 6-methylaminopurine  (cytosol)

444. tRNA-uridine uracilmutase, EC 5.4.99.12
   tRNA uridine => tRNA pseudouridine  (cytosol)

445. Plasmenylcholine 2-acylhydrolase, EC 3.1.1.4
   H2O + Plasmenylcholine => H+ + 1-Alkenylglycerophosphocholine + Alkanate  (cytosol)

446. 1-(1-Alkenyl)-sn-glycero-3-phosphocholine acylhydrolase, EC 3.1.1.5
   H2O + 1-Alkenylglycerophosphocholine => H+ + Glycerophosphocholine + Alkenate  (cytosol)

447. alpha-L-fucoside fucohydrolase, EC 3.2.1.51
   H2O + alpha-L-Fucoside => Alcohol + L-Fucose  (cytosol)

448. (3R)-3-Hydroxyacyl-CoA hydro-lyase, EC 4.2.1.17
   (R)-3-Hydroxyacyl-CoA <=> H2O + cis-2,3-Dehydroacyl-CoA  (cytosol)

449. rxn06394, EC 3.2.1.18
   H2O + GM3 => Neu5Ac + LacCer  (cytosol)

450. Hydrogen selenide:NADP+ oxidoreductase, EC 1.8.1.2
   3 NADP + 9 H+ + Selenite => 3 H2O + 3 NADPH + Selenide  (cytosol)

451. tRNA-guanine:queuine tRNA-ribosyltransferase, EC 2.4.2.29
   Base Q + tRNA guanine => H+ + Guanine + tRNA queuine  (cytosol)

452. Monoamide of a dicarboxylic acid amidohydrolase, EC 3.5.1.3
   H2O + Monoamide of a dicarboxylic acid => NH3 + Dicarboxylate  (cytosol)

453. (S)-2-haloacid halidohydrolase, EC 3.8.1.2, 3.8.1.10
   H2O + (S)-2-Haloacid <=> 2 H+ + Halide + (R)-2-Hydroxyacid  (cytosol)

454. NADH:protein-disulfide oxidoreductase, EC 1.8.1.8
   NAD + Protein dithiol => NADH + H+ + Protein disulfide  (cytosol)

455. NADPH:protein-disulfide oxidoreductase, EC 1.8.1.8
   NADP + Protein dithiol <=> NADPH + H+ + Protein disulfide  (cytosol)

456. S-(2-Hydroxyacyl)glutathione hydrolase, EC 3.1.2.6
   H2O + S-(2-Hydroxyacyl)glutathione => GSH + 2-Hydroxy carboxylate  (cytosol)

457. S-Adenosyl-L-methionine:protein-L-isoaspartate O-methyltransferase, EC 2.1.1.77
   S-Adenosyl-L-methionine + Protein L-isoaspartate => S-Adenosyl-homocysteine + Protein L-isoaspartate methyl ester  (cytosol)

458. Aminoacyl-tRNA aminoacylhydrolase, EC 3.1.1.29
   H2O + N-Substituted aminoacyl-tRNA => H+ + tRNA + N-Substituted amino acid  (cytosol)

459. Digalactosyl-diacylglycerol galactohydrolase, EC 3.2.1.22
   H2O + DGDG => Galactose + MGDG  (cytosol)

460. rxn06760, EC 3.2.1.18
   H2O + GD1a => Neu5Ac + GM1  (cytosol)

461. D-Galactosyl-N-acetyl-D-galactosaminyl-(N-acetylneuraminyl)-D-, EC 3.2.1.23
   H2O + GM1 => Galactose + GM2  (cytosol)

462. rxn06752, EC 3.2.1.18
   H2O + GM2 => Neu5Ac + GA2  (cytosol)

463. Cyanoglycoside glucohydrolase, EC 3.2.1.21
   H2O + Cyanoglycoside => D-Glucose + Cyanohydrin  (cytosol)

464. rxn06889, EC 1.1.1.1
   cis-3-Chloro-2-propene-1-ol => 2 H+ + cis-3-Chloroallyl aldehyde  (cytosol)

465. Formyl-L-methionyl peptide amidohydrolase, EC 3.5.1.88
   H2O + Formyl-L-methionyl peptide <=> Formate + H+ + Methionyl peptide  (cytosol)

466. rubredoxin:superoxide oxidoreductase, EC 1.15.1.2
   2 H+ + O2- + Reduced rubredoxin <=> H2O2 + Oxidized rubredoxin  (cytosol)

467. rxn07056, EC 3.5.1.1, 3.5.1.2, 3.5.1.3, 3.5.1.4, 3.5.1.5, 3.5.1.6, 3.5.1.12, 3.5.1.19, 3.5.1.20, 3.5.1.29, 3.5.1.30, 3.5.1.35, 3.5.1.38, 3.5.1.42, 3.5.1.43, 3.5.1.44
   H2O + Amide => NH3 + Carboxylic acid  (cytosol)

468. rxn07059, EC 3.5.3.5, 3.5.3.6, 3.5.3.9, 3.5.3.12, 3.5.3.13
   NH3 + Amide => H2O + H+ + Amidines  (cytosol)

469. NADH:quinone oxidoreductase, EC 1.6.5.2
   NADH + H+ + Chinone => NAD + Quinol  (cytosol)

470. rxn07846, EC 4.6.1.-
   2 GTP <=> 2 PPi + cdiGMP  (cytosol)

471. 3-oxoacyl-[acyl-carrier-protein] reductase (n-C4:0), EC 1.1.1.100
   NADPH + H+ + Acetoacetyl-ACP => NADP + (R)-3-Hydroxyacyl-[acyl-carrier protein]  (cytosol)

472. 3-oxoacyl-[acyl-carrier-protein] synthase (n-C12:1), EC 2.3.1.41
   H+ + Malonyl-acyl-carrierprotein- + cis-dec-3-enoyl-[acyl-carrier protein] => CO2 + ACP + 3-oxo-cis-dodec-5-enoyl-[acyl-carrier protein]  (cytosol)

473. 3-oxoacyl-[acyl-carrier-protein] reductase (n-C12:1), EC 1.1.1.100
   NADPH + H+ + 3-oxo-cis-dodec-5-enoyl-[acyl-carrier protein] => NADP + (R)-3-hydroxy-cis-dodec-5-enoyl-[acyl-carrier protein]  (cytosol)

474. 3-oxoacyl-[acyl-carrier-protein] synthase (n-C18:0), EC 2.3.1.41
   H+ + Malonyl-acyl-carrierprotein- + Palmitoyl-ACP => CO2 + ACP + 3-Oxooctadecanoyl-[acyl-carrier protein]  (cytosol)

475. 3-oxoacyl-[acyl-carrier-protein] reductase (n-C18:0), EC 1.1.1.100
   NADPH + H+ + 3-Oxooctadecanoyl-[acyl-carrier protein] => NADP + R-3-Hydroxyoctadecanoyl-acyl-carrierprotein-  (cytosol)

476. Biotin synthase, EC 2.8.1.6
   S-Adenosyl-L-methionine + S + Dethiobiotin => L-Methionine + H+ + BIOT + 5'-Deoxyadenosine  (cytosol)

477. diacylglycerol kinase (n-C12:0), EC 2.7.1.107
   ATP + 1,2-Diacyl-sn-glycerol didodecanoyl => ADP + 1,2-didodecanoyl-sn-glycerol 3-phosphate  (cytosol)

478. diacylglycerol kinase (n-C14:0), EC 2.7.1.107
   ATP + 1,2-Diacyl-sn-glycerol ditetradecanoyl => ADP + 1,2-ditetradecanoyl-sn-glycerol 3-phosphate  (cytosol)

479. diacylglycerol kinase (n-C14:1), EC 2.7.1.107
   ATP + 1,2-Diacyl-sn-glycerol ditetradec-7-enoyl => ADP + 1,2-ditetradec-7-enoyl-sn-glycerol 3-phosphate  (cytosol)

480. diacylglycerol kinase (n-C16:0), EC 2.7.1.107
   ATP + 1,2-Diacyl-sn-glycerol dihexadecanoyl => ADP + 1,2-dihexadecanoyl-sn-glycerol 3-phosphate  (cytosol)

481. diacylglycerol kinase (n-C16:1), EC 2.7.1.107
   ATP + 1,2-Diacyl-sn-glycerol dihexadec-9-enoyl => ADP + 1,2-dihexadec-9-enoyl-sn-glycerol 3-phosphate  (cytosol)

482. diacylglycerol kinase (n-C18:0), EC 2.7.1.107
   ATP + 1,2-Diacyl-sn-glycerol dioctadecanoyl => ADP + 1,2-dioctadecanoyl-sn-glycerol 3-phosphate  (cytosol)

483. diacylglycerol kinase (n-C18:1), EC 2.7.1.107
   ATP + 1,2-Diacyl-sn-glycerol dioctadec-11-enoyl => ADP + 1,2-dioctadec-11-enoyl-sn-glycerol 3-phosphate  (cytosol)

484. enoyl-[acyl-carrier-protein] reductase (NADH) (n-C12:1), EC 1.3.1.9
   NADH + H+ + trans-3-cis-5-dodecenoyl-[acyl-carrier protein] => NAD + cis-dodec-5-enoyl-[acyl-carrier protein]  (cytosol)

485. 3-oxoacyl-[acyl-carrier-protein] synthase (n-C14:1), EC 2.3.1.41
   H+ + Malonyl-acyl-carrierprotein- + cis-dodec-5-enoyl-[acyl-carrier protein] => CO2 + ACP + 3-oxo-cis-myristol-7-eoyl-[acyl-carrier protein]  (cytosol)

486. 3-oxoacyl-[acyl-carrier-protein] reductase (n-C14:1), EC 1.1.1.100
   NADPH + H+ + 3-oxo-cis-myristol-7-eoyl-[acyl-carrier protein] => NADP + (R)-3-hydroxy-cis-myristol-7-eoyl-[acyl-carrier protein]  (cytosol)

487. enoyl-[acyl-carrier-protein] reductase (NADPH) (n-C12:1), EC 1.3.1.10
   NADPH + H+ + trans-3-cis-5-dodecenoyl-[acyl-carrier protein] => NADP + cis-dodec-5-enoyl-[acyl-carrier protein]  (cytosol)

488. enoyl-[acyl-carrier-protein] reductase (NADH) (n-C14:1), EC 1.3.1.9
   NADH + H+ + trans-3-cis-7-myristoleoyl-[acyl-carrier protein] => NAD + Tetradecenoyl-ACP  (cytosol)

489. 3-oxoacyl-[acyl-carrier-protein] synthase (n-C16:1), EC 2.3.1.41
   H+ + Malonyl-acyl-carrierprotein- + Tetradecenoyl-ACP => CO2 + ACP + 3-oxo-cis-palm-9-eoyl-[acyl-carrier protein]  (cytosol)

490. 3-oxoacyl-[acyl-carrier-protein] reductase (n-C16:1), EC 1.1.1.100
   NADPH + H+ + 3-oxo-cis-palm-9-eoyl-[acyl-carrier protein] => NADP + (R)-3-hydroxy-cis-palm-9-eoyl-[acyl-carrier protein]  (cytosol)

491. fatty-acyl-ACP hydrolase, EC 3.1.2.14
   H2O + Tetradecenoyl-ACP => H+ + ACP + tetradecenoate  (cytosol)

492. enoyl-[acyl-carrier-protein] reductase (NADPH) (n-C14:1), EC 1.3.1.10
   NADPH + H+ + trans-3-cis-7-myristoleoyl-[acyl-carrier protein] => NADP + Tetradecenoyl-ACP  (cytosol)

493. enoyl-[acyl-carrier-protein] reductase (NADH) (n-C16:1), EC 1.3.1.9
   NADH + H+ + trans-3-cis-9-palmitoleoyl-[acyl-carrier protein] => NAD + Hexadecenoyl-ACP  (cytosol)

494. 3-oxoacyl-[acyl-carrier-protein] synthase (n-C18:1), EC 2.3.1.41
   H+ + Malonyl-acyl-carrierprotein- + Hexadecenoyl-ACP => CO2 + ACP + 3-oxo-cis-vacc-11-enoyl-[acyl-carrier protein]  (cytosol)

495. 3-oxoacyl-[acyl-carrier-protein] reductase (n-C18:1), EC 1.1.1.100
   NADPH + H+ + 3-oxo-cis-vacc-11-enoyl-[acyl-carrier protein] => NADP + (R)-3-hydroxy-cis-vacc-11-enoyl-[acyl-carrier protein]  (cytosol)

496. fatty-acyl-ACP hydrolase, EC 3.1.2.14
   H2O + Hexadecenoyl-ACP => H+ + ACP + hexadecenoate  (cytosol)

497. enoyl-[acyl-carrier-protein] reductase (NADPH) (n-C16:1), EC 1.3.1.10
   NADPH + H+ + trans-3-cis-9-palmitoleoyl-[acyl-carrier protein] => NADP + Hexadecenoyl-ACP  (cytosol)

498. enoyl-[acyl-carrier-protein] reductase (NADH) (n-C18:0), EC 1.3.1.9
   NADH + H+ + trans-octadec-2-enoyl-[acyl-carrier protein] => NAD + Octadecanoyl-ACP  (cytosol)

499. enoyl-[acyl-carrier-protein] reductase (NADPH) (n-C18:0), EC 1.3.1.10
   NADPH + H+ + trans-octadec-2-enoyl-[acyl-carrier protein] => NADP + Octadecanoyl-ACP  (cytosol)

500. enoyl-[acyl-carrier-protein] reductase (NADH) (n-C18:1), EC 1.3.1.9
   NADH + H+ + trans-3-cis-11-vacceoyl-[acyl-carrier protein] => NAD + Octadecenoyl-ACP  (cytosol)

501. fatty-acyl-ACP hydrolase, EC 3.1.2.14
   H2O + Octadecenoyl-ACP => H+ + ACP + octadecenoate  (cytosol)

502. enoyl-[acyl-carrier-protein] reductase (NADPH) (n-C18:1), EC 1.3.1.10
   NADPH + H+ + trans-3-cis-11-vacceoyl-[acyl-carrier protein] => NADP + Octadecenoyl-ACP  (cytosol)

503. 3-hydroxyacyl-CoA dehydratase (3-hydroxyoctadecanoyl-CoA), EC 4.2.1.17
   H2O + (2E)-Octadecenoyl-CoA => (S)-3-Hydroxyoctadecanoyl-CoA  (cytosol)

504. fatty-acid-CoA ligase (decanoate transport via vectoral Co-A coupling), EC 6.2.1.3
   ATP + CoA + H+ + Decanoate => PPi + AMP + Decanoyl-CoA  (cytosol)

505. fatty-acid-CoA ligase (hexanoate transport via vectoral Co-A coupling), EC 6.2.1.3
   ATP + CoA + H+ + Hexanoate => PPi + AMP + Hexanoyl-CoA  (cytosol)

506. fatty-acid-CoA ligase (octanoate transport via vectoral Co-A coupling), EC 6.2.1.3
   ATP + CoA + H+ + octanoate => PPi + AMP + Octanoyl-CoA  (cytosol)

507. Glycerophosphodiester phosphodiesterase (Glycerophosphoserine), EC 3.1.4.46
   H2O + Glycerophosphoserine => L-Serine + Glycerol-3-phosphate  (cytosol)

508. Lysyl-tRNA synthetase, EC 6.1.1.6
   ATP + L-Lysine + H+ + tRNA(Lys) => PPi + AMP + L-Lysine-tRNA (Lys)  (cytosol)

509. murein L,D-carboxypeptidase (murein5px4p) (periplasm), EC 3.4.17.13
   H2O + two disacharide linked murein units, pentapeptide crosslinked tetrapeptide (A2pm->D-ala) (middle of chain) <=> Ala-Ala + two disacharide linked murein units, tripeptide crosslinked tetrapeptide (A2pm->D-ala) (middle of chain)  (cytosol)

510. murein L,D-carboxypeptidase (murein5p5p) (periplasm), EC 3.4.17.13
   H2O + two linked disacharide pentapeptide murein units (uncrosslinked, middle of chain) <=> Ala-Ala + two linked disacharide pentapeptide and tripeptide murein units (uncrosslinked, middle of chain)  (cytosol)

511. murein L,D-carboxypeptidase (murein5px3p) (periplasm), EC 3.4.17.13
   H2O + two disacharide linked murein units, pentapeptide corsslinked tripeptide (A2pm->A2pm) (middle of chain) <=> Ala-Ala + two disacharide linked murein units, tripeptide crosslinked tripeptide (A2pm->A2pm) (middle of chain)  (cytosol)

512. 5'-nucleotidase (dIMP), EC 3.1.3.5
   H2O + dIMP => Phosphate + H+ + Deoxyinosine  (cytosol)

513. Nucleoside triphosphate tripolyhydrolase, EC 3.1.5.1
   H2O + GTP => H+ + Guanosine + Triphosphate  (cytosol)

514. phosphoadenylyl-sulfate reductase (glutaredoxin), EC 1.8.4.8
   3-phosphoadenylylsulfate + glutaredoxin (reduced) => Adenosine 3-5-bisphosphate + Sulfite + glutaredoxin (oxidized)  (cytosol)

515. Adenosine 3',5'-bisphosphate 3'(2')-phosphohydrolase, EC 3.1.3.7
   H2O + Adenosine 3-5-bisphosphate => Phosphate + AMP + H+  (cytosol)

516. polyphosphate kinase, EC 2.7.4.1
   ATP + Phosphate + H+ <=> ADP + PPi  (cytosol)

517. UDP-N-acetyl-D-glucosamine pyrophosphohydrolase (periplasm), EC 3.6.1.45
   H2O + UDP-N-acetylglucosamine => UMP + N-Acetyl-D-glucosamine1-phosphate  (cytosol)

518. UDPgalactose pyrophosphohydrolase, EC 3.6.1.45
   H2O + UDP-galactose => UMP + D-Galactose 1-phosphate  (cytosol)

519. UDP-D-glucuronate pyrophosphohydrolase (periplasm), EC 3.6.1.45
   H2O + UDPglucuronate => UMP + D-Glucuronate 1-phosphate  (cytosol)

520. 1,4-alpha-glucan branching enzyme, EC 2.4.1.18
   Amylose <=> Glycogen  (cytosol)

521. cpd00155 phosphorylase, EC 2.4.1.1
   Phosphate + H+ + Glycogen <=> Glucose-1-phosphate + glycogen(n-1)  (cytosol)

522. glycogen phosphorylase, EC 2.4.1.1
   Phosphate + H+ + branching glycogen <=> Glucose-1-phosphate + glycogen(n-1)branch  (cytosol)

523. glycogen synthase (ADPGlc), EC 2.4.1.21
   ADPglucose + glycogen(n-1) <=> ADP + Glycogen  (cytosol)

524. 1,4-alpha-glucan branching enzyme (glycogen -> bglycogen), EC 2.4.1.18
   Glycogen <=> branching glycogen  (cytosol)

525. glycogen synthase (UDPGlc), EC 2.4.1.11
   UDP-glucose + glycogen(n-1) <=> UDP + Glycogen  (cytosol)

526. glutamate-5-semialdehyde dehydrogenase, EC 1.2.1.41
   NADH + L-Glutamyl 5-phosphate <=> NAD + Phosphate + L-Glutamate5-semialdehyde  (cytosol)

527. fatty-acid--CoA ligase (n-C26:0), peroxisomal, EC 6.2.1.3
   ATP + CoA + H+ + hexacosanoate => PPi + AMP + Hexacosanoyl-CoA  (cytosol)

528. fatty-acid--CoA ligase (n-C24:0), peroxisomal, EC 6.2.1.3
   ATP + CoA + H+ + tetracosanoate => PPi + AMP + Lignoceroyl-CoA  (cytosol)

529. fatty-acyl-ACP hydrolase, EC 3.1.2.14
   H2O + Octadecynoyl-ACP => H+ + ACP + octadecynoate  (cytosol)

530. fatty-acid--CoA ligase (octadecynoate), EC 6.2.1.3
   ATP + CoA + H+ + octadecynoate => PPi + AMP + Octadecynoyl-CoA  (cytosol)

531. 3-hydroxyacyl-CoA dehydratase (3-hydroxyhexacosyl-CoA), peroxisomal, EC 4.2.1.17
   H2O + trans-Hexacos-2-enoyl-CoA <=> (S)-3-Hydroxyhexacosyl-CoA  (cytosol)

532. NADH dehydrogenase, mitochondrial, EC 1.6.99.3
   NADH + H+ + Ubiquinone-6 => NAD + Ubiquinol-6  (cytosol)

533. biotin synthase, EC 2.8.1.6
   S + Dethiobiotin => 2 H+ + BIOT  (cytosol)

534. 4-amino-5-hydroxymethyl-2-methylpyrimidine synthetase
   AIR => Phosphate + Glycolaldehyde + Toxopyrimidine  (cytosol)

535. cytosine 5-methyltransferase, EC 2.1.1.37
   S-Adenosyl-L-methionine + Cytosine => S-Adenosyl-homocysteine + H+ + 5-Methylcytosine  (cytosol)

536. dihydroxy-acid dehydratase (2,3-dihydroxy-3-methylpentanoate), EC 4.2.1.9
   2,3-Dihydroxy-3-methylvalerate => H2O + (R)-2-Oxo-3-methylpentanoate  (cytosol)

537. alpha-amylase, EC 3.2.1.1
   Starch <=> Dextrin  (cytosol)

538. alpha-N-arabinofuranosidase, EC 3.2.1.55
   2 H2O + Arabinan <=> 3 L-Arabinose  (cytosol)

539. xylan 1,4-beta-xylosidase, EC 3.2.1.37
   H2O + 1,4-beta-D-Xylan <=> Xylose  (cytosol)

540. dCMP deaminase (CMP), EC 3.5.4.12
   H2O + CMP + H+ => NH3 + UMP  (cytosol)

541. NAD kinase (GTP), EC 2.7.1.23
   NAD + GTP => NADP + GDP  (cytosol)

542. NAD kinase (dGTP), EC 2.7.1.23
   NAD + dGTP => NADP + dGDP  (cytosol)

543. NAD kinase (dTTP), EC 2.7.1.23
   NAD + TTP => NADP + dTDP  (cytosol)

544. cob(I)alamin adenosyltransferase, EC 2.5.1.17
   H2O + ATP + Cbl <=> Phosphate + PPi + Calomide  (cytosol)

545. Phosphatidylglycerol phosphate phosphatase (Ecoli), EC 3.1.3.27
   H2O + Phosphatidylglycerophosphate => Phosphate + H+ + Phospatidylglycerol (Ecoli)  (cytosol)

546. CDP-glycerol:poly(glycerophosphate) glycerophosphotransferase, EC 2.7.8.12
   45 CDPglycerol + N-Acetyl-beta-D-mannosaminyl-1,4-N-acetyl-D- glucosaminyldiphosphoundecaprenol => 45 CMP + Prenol-45n teichoic acid  (cytosol)

547. Teichoic acid (unsubstituted) export, EC 3.6.3.40
   Prenol-45n teichoic acid + Peptidoglycan polymer (n-1 subunits) => Undecaprenylphosphate + glycerol teichoic acid (n=45), linked, unsubstituted  (cytosol)

548. Teichoic acid (D-alanine substituted) export, EC 3.6.3.40
   Prenol-45n teichoic acid-alanine substituted + Peptidoglycan polymer (n-1 subunits) => Undecaprenylphosphate + glycerol teichoic acid (n=45), linked, D-ala substituted  (cytosol)

549. isoheptadecanoyl-phosphatidylserine decarboxylase, EC 4.1.1.65
   CO2 + Diisoheptadecanoylphosphatidylethanolamine => 2 H+ + Diisoheptadecanoylphosphatidylserine  (cytosol)

550. anteisoheptadecanoyl-phosphatidylserine decarboxylase, EC 4.1.1.65
   CO2 + Dianteisoheptadecanoylphosphatidylethanolamine => 2 H+ + Dianteisoheptadecanoylphosphatidylserine  (cytosol)

551. isotetradecanoyl-phosphatidylserine decarboxylase, EC 4.1.1.65
   CO2 + Diisotetradecanoylphosphatidylethanolamine => 2 H+ + Diisotetradecanoylphosphatidylserine  (cytosol)

552. isopentadecanoyl-phosphatidylserine decarboxylase, EC 4.1.1.65
   CO2 + Diisopentadecanoylphosphatidylethanolamine => 2 H+ + Diisopentadecanoylphosphatidylserine  (cytosol)

553. anteisopentadecanoyl-phosphatidylserine decarboxylase, EC 4.1.1.65
   CO2 + Dianteisopentadecanoylphosphatidylethanolamine => 2 H+ + Dianteisopentadecanoylphosphatidylserine  (cytosol)

554. isohexadecanoyl-phosphatidylserine decarboxylase, EC 4.1.1.65
   CO2 + Diisohexadecanoylphosphatidylethanolamine => 2 H+ + Diisohexadecanoylphosphatidylserine  (cytosol)

555. isoheptadecanoyl-Diacylglycerol kinase, EC 2.7.1.107
   ATP + 1,2-Diisoheptadecanoyl-sn-glycerol => ADP + 1,2-diisoheptadecanoyl-sn-glycerol 3-phosphate  (cytosol)

556. anteisoheptadecanoyl-Diacylglycerol kinase, EC 2.7.1.107
   ATP + 1,2-Dianteisoheptadecanoyl-sn-glycerol => ADP + 1,2-dianteisoheptadecanoyl-sn-glycerol 3-phosphate  (cytosol)

557. isotetradecanoyl-Diacylglycerol kinase, EC 2.7.1.107
   ATP + 1,2-Diisotetradecanoyl-sn-glycerol => ADP + 1,2-diisotetradecanoyl-sn-glycerol 3-phosphate  (cytosol)

558. isopentadecanoyl-Diacylglycerol kinase, EC 2.7.1.107
   ATP + 1,2-Diisopentadecanoyl-sn-glycerol => ADP + 1,2-diisopentadecanoyl-sn-glycerol 3-phosphate  (cytosol)

559. anteisopentadecanoyl-Diacylglycerol kinase, EC 2.7.1.107
   ATP + 1,2-Dianteisopentadecanoyl-sn-glycerol => ADP + 1,2-dianteisopentadecanoyl-sn-glycerol 3-phosphate  (cytosol)

560. isohexadecanoyl-Diacylglycerol kinase, EC 2.7.1.107
   ATP + 1,2-Diisohexadecanoyl-sn-glycerol => ADP + 1,2-diisohexadecanoyl-sn-glycerol 3-phosphate  (cytosol)

561. palmitoyl-lipoteichoic acid synthesis (n=24), linked, unsubstituted, EC 2.7.8.12
   24 CDPglycerol + Diglucosyl-1,2 dipalmitoylglycerol => 24 CMP + Palmitoyllipoteichoic acid (n=24), linked, unsubstituted  (cytosol)

562. myristoyl-lipoteichoic acid synthesis (n=24), linked, unsubstituted, EC 2.7.8.12
   24 CDPglycerol + Diglucosyl-1,2 dimyristoylglycerol => 24 CMP + Myristoyllipoteichoic acid (n=24), linked, unsubstituted  (cytosol)

563. stearoyl-lipoteichoic acid synthesis (n=24), linked, unsubstituted, EC 2.7.8.12
   24 CDPglycerol + Diglucosyl-1,2 distearoylglycerol => 24 CMP + Stearoyllipoteichoic acid (n=24), linked, unsubstituted  (cytosol)

564. isoheptadecanoyl-lipoteichoic acid synthesis (n=24), linked, unsubstituted, EC 2.7.8.12
   24 CDPglycerol + Diglucosyl-1,2 diisoheptadecanoylglycerol => 24 CMP + Isoheptadecanoyllipoteichoic acid (n=24), linked, unsubstituted  (cytosol)

565. anteisoheptadecanoyl-lipoteichoic acid synthesis (n=24), linked, unsubstituted, EC 2.7.8.12
   24 CDPglycerol + Diglucosyl-1,2 dianteisoheptadecanoylglycerol => 24 CMP + Anteisoheptadecanoyllipoteichoic acid (n=24), linked, unsubstituted  (cytosol)

566. isotetradecanoyl-lipoteichoic acid synthesis (n=24), linked, unsubstituted, EC 2.7.8.12
   24 CDPglycerol + Diglucosyl-1,2 diisotetradecanoylglycerol => 24 CMP + Isotetradecanoyllipoteichoic acid (n=24), linked, unsubstituted  (cytosol)

567. isopentadecanoyl-lipoteichoic acid synthesis (n=24), linked, unsubstituted, EC 2.7.8.12
   24 CDPglycerol + Diglucosyl-1,2 diisopentadecanoylglycerol => 24 CMP + Isopentadecanoyllipoteichoic acid (n=24), linked, unsubstituted  (cytosol)

568. anteisopentadecanoyl-lipoteichoic acid synthesis (n=24), linked, unsubstituted, EC 2.7.8.12
   24 CDPglycerol + Diglucosyl-1,2 dianteisopentadecanoylglycerol => 24 CMP + Anteisopentadecanoyllipoteichoic acid (n=24), linked, unsubstituted  (cytosol)

569. isohexadecanoyl-lipoteichoic acid synthesis (n=24), linked, unsubstituted, EC 2.7.8.12
   24 CDPglycerol + Diglucosyl-1,2 diisohexadecanoylglycerol => 24 CMP + Isohexadecanoyllipoteichoic acid (n=24), linked, unsubstituted  (cytosol)

570. S-Adenosyl-L-methionine:tRNA (uracil-5-)-methyltransferase, EC 2.1.1.35
   S-Adenosyl-L-methionine + tRNA uridine => S-Adenosyl-homocysteine + H+ + tRNA containing thymine  (cytosol)

571. S-Adenosyl-L-methionine:tRNA (guanine-N1-)-methyltransferase, EC 2.1.1.31
   S-Adenosyl-L-methionine + tRNA guanine => S-Adenosyl-homocysteine + H+ + tRNA containing N1-methylguanine  (cytosol)

572. S-Adenosyl-L-methionine:tRNA (guanine-N7-)-methyltransferase, EC 2.1.1.33
   S-Adenosyl-L-methionine + tRNA guanine => S-Adenosyl-homocysteine + tRNA containing N7-methylguanine  (cytosol)

573. S-Adenosyl-L-methionine:tRNA (guanosine-2'-O-)-methyltransferase, EC 2.1.1.34
   S-Adenosyl-L-methionine + tRNA guanine => S-Adenosyl-homocysteine + H+ + tRNA containing 2'-O-methylguanosine  (cytosol)

574. rxn11599, EC 3.5.2.6
   H2O + Penicillin G => H+ + Benzylpenicilloic acid  (cytosol)

575. 4-(phosphonooxy)threonine:NAD oxidoreductase, EC 1.1.1.262
   NAD + 4-(Phosphonooxy)-threonine <=> NADH + CO2 + 3-Amino-2-oxopropyl phosphate  (cytosol)

576. S-Adenosyl-L-methionine:tRNA (uracil-5-)-methyltransferase, EC 2.1.1.35
   S-Adenosyl-L-methionine + tRNA UpsiC => S-Adenosyl-homocysteine + H+ + tRNA TpsiC  (cytosol)

577. Plasmenylcholine 2-acylhydrolase, EC 3.1.1.4
   H2O + Plasmenylcholine => Carboxylic acid + H+ + 1-Alkenylglycerophosphocholine  (cytosol)

578. ferrochelatase
   Fe2+ + Protoporphyrin <=> Heme + 2 H+  (cytosol)

579. adenine phosphoribosyltransferase, EC 2.4.2.7
   PPi + AICAR <=> PRPP + C04051  (cytosol)

580. 3-Hydroxybutyryl-CoA-hydratase
   H2O + Crotonyl-CoA <=> 3-Hydroxybutyryl-CoA  (cytosol)

581. 3-Hydroxybutyryl-CoA-reductase
   NAD + 3-Hydroxybutyryl-CoA <=> NADH + H+ + Acetoacetyl-CoA  (cytosol)

582. ferredoxin-NADP reductase, EC 1.18.1.2
   NADP + H+ + ferrodoxin (reduced form 4:2) <=> NADPH + ferrodoxin (oxidized form 4:2)  (cytosol)

583. NADH dehydrogenase (methylmenaquinone7 & no proton), EC 1.6.99.3
   NADH + H+ + methylmenaquinone 7 => NAD + methymenaquinol 7  (cytosol)

584. proline oxidase, EC 1.5.1.2
   L-Proline + Ubiquinone-8 => H+ + 1-Pyrroline-5-carboxylate + Ubiquinol-8  (cytosol)

585. Peptidoglycan subunit synthesis
   2 Undecaprenyl-diphospho-N-acetylmuramoyl--N-acetylglucosamine-L-ala-D-glu-meso-2-6-diaminopimeloyl-D-ala-D-ala => 2 H+ + 2 Bactoprenyl diphosphate + two linked disacharide pentapeptide murein units (uncrosslinked, middle of chain)  (cytosol)

586. ATP:N-acetyl-D-hexosamine 1-phosphotransferase, EC 2.7.1.162
   ATP + N-Acetyl-D-hexosamine <=> ADP + N-Acetyl-alpha-D-hexosamine 1-phosphate  (cytosol)

587. [enzyme]-S-sulfanylcysteine:tRNA-uridine sulfurtransferase(ATP-hydrolysing), EC 2.8.1.4
   ATP + tRNA uridine + C15812 <=> PPi + AMP + C15811 + tRNA containing s2U  (cytosol)

588. N-acyl-L-homoserine-lactone lactonohydrolase, EC 3.1.1.81
   H2O + N-Acyl-L-homoserine lactone <=> N-Acyl-L-homoserine  (cytosol)

589. ATP:[protein]-L-tyrosine O-phosphotransferase (receptor-type), EC 2.7.10.1, 2.7.10.2, 2.7.12.1, 2.7.12.2
   ATP + Protein tyrosine => ADP + Protein tyrosine phosphate  (cytosol)

590. Protein-tyrosine-phosphate phosphohydrolase, EC 3.1.3.48
   H2O + Protein tyrosine phosphate => Phosphate + H+ + Protein tyrosine  (cytosol)